Organism: Homo sapiens
Evidence: text mining, prediction, high-throughput screens or automatic expansion of pathway diagrams; not curated as such by hand

Text-mined or predicted regulation:
CSNK1E (Casein kinase I isoform epsilon) acts on [this gene product] [NetworKIN; PMID 17570479]
CSNK2A2 (Casein kinase II subunit alpha') acts on [this gene product] [NetworKIN; PMID 17570479]
YY1 (Transcriptional repressor protein YY1) regulates transcription of [this gene product] [ORegAnno, DoRothEA confidence D; PMID 22951020]
Transcription factors without a cited paper, each regulates transcription of [this gene product]: CEBPA, EGR1, ETS1, FOS, MITF, SOX2, TFAP2C [PAZAR, DoRothEA confidence D]; E2F4 [ARACNe-GTEx, PAZAR, DoRothEA confidence D]; MYB, SP3 [RegNetwork, TRED, DoRothEA confidence D]; SMAD1 [ReMap, DoRothEA confidence D]

Target: DKC1
Identifier: O60832
Protein name: H/ACA ribonucleoprotein complex subunit DKC1